A pathway in Bos taurus.

Steps of the pathway (the order is not curated; it follows the arrows of the diagram):
1. L-Arginine is converted to Nitric oxide (catalysed by (NOS1, NOS3, NOS2))
2. Nitric oxide leads to [NO-signaling]
3. Nitric oxide is converted to Nitrogen dioxide
4. Nitrogen dioxide is converted to Nitric oxide
5. Nitrogen dioxide is converted to Nitrooxidanyl
6. Nitrogen dioxide inhibits Carboxyl anhydrase (PMID 8074175)
7. Nitrogen dioxide leads to Urinary excretion (catalysed by Carboxyl anhydrase)
8. Nitrooxidanyl leads to Urinary excretion
9. Urinary excretion leads to Nitrogen dioxide (catalysed by Carboxyl anhydrase)
10. L-arginine residue is converted to Nω,Nω-dimethyl-L-arginine residue (catalysed by (PRMT1, PRMT2, PRMT3, CARM1, PRMT5, PRMT6, PRMT7, PRMT8))
11. Nω,Nω-dimethyl-L-arginine residue is converted to Nω,Nω- dimethyl- L- arginine (catalysed by Proteases)
12. Nω,Nω-dimethyl-L-arginine residue is converted to Nω,N'ω-dimethyl-L-arginine (catalysed by Proteases)
13. Nω,Nω- dimethyl- L- arginine is converted to Dimethylamine (catalysed by (DDAH1, DDAH2))
14. Dimethylamine leads to Urinary excretion
15. Nω,N'ω-dimethyl-L-arginine leads to Urinary excretion

Gene products (13): NOS1, DDAH1, DDAH2, PRMT1, PRMT2, PRMT3, CARM1, PRMT5, PRMT6, PRMT7, PRMT8, NOS3, NOS2

Small molecules: L-Arginine (ChEBI 16467), Nω,Nω- dimethyl- L- arginine (ChEBI 17929), L-arginine residue (ChEBI 29952), Nitric oxide (ChEBI 16480), Nitrogen dioxide (ChEBI 33101), Nitrooxidanyl (ChEBI 29329), Dimethylamine (ChEBI 17170), Nω,N'ω-dimethyl-L-arginine (ChEBI 25682), Nω,Nω-dimethyl-L-arginine residue (ChEBI 61896)

This is the pathway: Nitric oxide metabolism in cystic fibrosis
Organism: Bos taurus. WikiPathways WP4947.
This pathway was inferred from Homo sapiens pathway WP4947.gpml (WP4947_r118070) with a 92.0% conversion rate.
Classified as: disease pathway; cystic fibrosis; nitric oxide mediated signaling pathway

This pathway describes the NO metabolism in cystic fibrosis (CF) and is based on Figure 1 of Brinkmann et al. 2020.

Linked pathways: NO-signaling
References:
- Brinkmann F et al. (2020) Activated L-Arginine/Nitric Oxide Pathway in Pediatric Cystic Fibrosis and Its Association with Pancreatic Insufficiency, Liver Involvement and Nourishment: An Overview and New Results. J Clin Med. PMID 32604946
- Zhao H et al. (1994) Transport and interaction of nitrogen oxides and NO2 with CO2-HCO3- transporters in pancreatic acini. Am J Physiol. PMID 8074175